Pathway: Propanoate metabolism - Chlamydia psittaci 6BC
KEGG pathway chp00640
Organism: Chlamydia psittaci 6BC (Prokaryotes > Bacteria > Chlamydiota > Chlamydia)
The steps and any description are KEGG's general ones. This genome's genes are matched to them by orthology.
Only part of this genome's gene assignments is listed here.
Class: Metabolism > Carbohydrate metabolism

[Reactions]
  Thiamin diphosphate + 2-Oxobutanoate => 2-(alpha-Hydroxypropyl)thiamine diphosphate. 2-Oxobutanoate + Thiamin diphosphate <=> 2-(alpha-Hydroxypropyl)thiamine diphosphate + CO2 (R10996, EC 1.2.4.4). Catalysed by 2-oxoisovalerate dehydrogenase E1 component: CPSIT_0356.
  2-(alpha-Hydroxypropyl)thiamine diphosphate + Enzyme N6-(lipoyl)lysine <=> Enzyme N6-(S-propyldihydrolipoyl)lysine + Thiamin diphosphate (R10997, EC 1.2.4.4). Catalysed by 2-oxoisovalerate dehydrogenase E1 component: CPSIT_0356.
  Enzyme N6-(dihydrolipoyl)lysine => Enzyme N6-(lipoyl)lysine. Enzyme N6-(dihydrolipoyl)lysine + NAD+ <=> Enzyme N6-(lipoyl)lysine + NADH + H+ (R07618, EC 1.8.1.4). Catalysed by dihydrolipoyl dehydrogenase: lpdA (CPSIT_0989).
  Acetyl-CoA => Malonyl-CoA. ATP + Acetyl-CoA + HCO3- <=> ADP + Orthophosphate + Malonyl-CoA (R00742, EC 6.4.1.2). Catalysed by acetyl-CoA carboxylase, biotin carboxylase subunit: accC (CPSIT_0598); acetyl-CoA carboxylase carboxyl transferase subunit alpha: accA (CPSIT_0412); acetyl-CoA carboxylase carboxyl transferase subunit beta: accD (CPSIT_0375); acetyl-CoA carboxylase biotin carboxyl carrier protein: accB (CPSIT_0597).
  Succinate <=> Succinyl-CoA. ATP + Succinate + CoA <=> ADP + Orthophosphate + Succinyl-CoA (R00405, EC 6.2.1.5). Catalysed by succinyl-CoA synthetase alpha subunit: CPSIT_0832; succinyl-CoA synthetase beta subunit: CPSIT_0833.
